A KEGG organism pathway
Organism: Bdellovibrio reynosensis (Prokaryotes > Bacteria > Bdellovibrionota > Bdellovibrio)
Derived from the reference map by orthology, which does not show that the pathway is active here.
Only part of this genome's gene assignments is listed here.

Interactions and regulation (reference wiring, genes placed by orthology):
Key: -> activation, -| inhibition, => induced expression, =| repressed expression, --- binding, -+- dissociation, ..> indirect effect, -/- lost interaction, ... state change.
MNR06_04245 [acrB] group (MNR06_04245 [acrB], MNR06_07160 [acrB], MNR06_07695 [acrB], MNR06_15810 [acrB]) --- MNR06_03875 [tolC] group (MNR06_03875 [tolC], MNR06_04250 [tolC], MNR06_07705 [tolC], MNR06_15805 [tolC])
lpxA -> KDO2-lipid A

Genes:
lpxA (MNR06_05540): acyl-ACP--UDP-N-acetylglucosamine O-acyltransferase [K00677; EC 2.3.1.129]
MNR06_11175: peptidylprolyl isomerase [K03767; EC 5.2.1.8]
MNR06_00250: trypsin-like peptidase domain-containing protein [K04771; EC 3.4.21.107]
MNR06_03875: TolC family protein [K12340]
MNR06_04250: TolC family protein [K12340]
MNR06_07705: TolC family protein [K12340]
MNR06_15805: TolC family protein [K12340]
MNR06_04245: efflux RND transporter permease subunit [K18138]
MNR06_07160: efflux RND transporter permease subunit [K18138]
MNR06_07695: efflux RND transporter permease subunit [K18138]
MNR06_15810: efflux RND transporter permease subunit [K18138]

This pathway is Cationic antimicrobial peptide (CAMP) resistance - Bdellovibrio reynosensis.
KEGG pathway brey01503
Class: Human Diseases > Drug resistance: antimicrobial
